Erythritol degradation in Bartonella koehlerae C-29

Class: Carbohydrate metabolism. Proteins placed by automatic annotation (unreviewed entries).

Member: L-erythrulose-1-phosphate isomerase (EC 5.3.1.33). Genes: tpiA (O9A_00789, A0A067W6Z3)
  L-erythrulose 1-phosphate = D-erythrulose 4-phosphate [RHEA:49588]
